Ribosome 50S subunit in Parvibaculum lavamentivorans DS-1

Genome GCF_000017565.1 (Alphaproteobacteria); 33 of 33 orthologous groups present.

- RplA, Ribosomal protein L1 (COG0081): PLAV_RS13835 (WP_012111649.1, 233 aa)
- RplB, Ribosomal protein L2 (COG0090): PLAV_RS13900 (WP_012111661.1, 278 aa)
- RplC, Ribosomal protein L3 (COG0087): PLAV_RS13885 (WP_012111658.1, 251 aa)
- RplD, Ribosomal protein L4 (COG0088): PLAV_RS13890 (WP_012111659.1, 206 aa)
- RplE, Ribosomal protein L5 (COG0094): PLAV_RS13945 (WP_012111670.1, 185 aa)
- RplF, Ribosomal protein L6P/L9E (COG0097): PLAV_RS13960 (WP_012111673.1, 177 aa)
- RplI, Ribosomal protein L9 (COG0359): PLAV_RS17090 (WP_012112298.1, 201 aa)
- RplJ, Ribosomal protein L10 (COG0244): PLAV_RS13840 (WP_012111650.1, 172 aa)
- RplK, Ribosomal protein L11 (COG0080): PLAV_RS13830 (WP_012111648.1, 142 aa)
- RplL, Ribosomal protein L7/L12 (COG0222): PLAV_RS13845 (WP_012111651.1, 123 aa)
- RplM, Ribosomal protein L13 (COG0102): PLAV_RS14910 (WP_041536047.1, 154 aa)
- RplN, Ribosomal protein L14 (COG0093): PLAV_RS13935 (WP_012111668.1, 122 aa)
- RplO, Ribosomal protein L15 (COG0200): PLAV_RS13980 (WP_012111677.1, 160 aa)
- RplP, Ribosomal protein L16/L10AE (COG0197): PLAV_RS13920 (WP_012111665.1, 139 aa)
- RplQ, Ribosomal protein L17 (COG0203): PLAV_RS14010 (WP_012111683.1, 139 aa)
- RplR, Ribosomal protein L18 (COG0256): PLAV_RS13965 (WP_012111674.1, 118 aa)
- RplS, Ribosomal protein L19 (COG0335): PLAV_RS07215 (WP_012110319.1, 130 aa)
- RplT, Ribosomal protein L20 (COG0292): PLAV_RS01130 (WP_011995133.1, 118 aa)
- RplU, Ribosomal protein L21 (COG0261): PLAV_RS07510 (WP_012110387.1, 103 aa)
- RplV, Ribosomal protein L22 (COG0091): PLAV_RS13910 (WP_012111663.1, 126 aa)
- RplW, Ribosomal protein L23 (COG0089): PLAV_RS13895 (WP_012111660.1, 96 aa)
- RplX, Ribosomal protein L24 (COG0198): PLAV_RS13940 (WP_012111669.1, 105 aa)
- RplY, Ribosomal protein L25 (general stress protein Ctc) (COG1825): PLAV_RS11440 (WP_012111177.1, 216 aa)
- RpmA, Ribosomal protein L27 (COG0211): PLAV_RS07505 (WP_012110386.1, 93 aa)
- RpmB, Ribosomal protein L28 (COG0227): PLAV_RS08635 (WP_012110617.1, 96 aa)
- RpmC, Ribosomal protein L29 (COG0255): PLAV_RS13925 (WP_012111666.1, 68 aa)
- RpmD, Ribosomal protein L30/L7E (COG1841): PLAV_RS13975 (WP_012111676.1, 68 aa)
- RpmE, Ribosomal protein L31 (COG0254): PLAV_RS10605 (WP_012111013.1, 73 aa)
- RpmF, Ribosomal protein L32 (COG0333): PLAV_RS07895 (WP_012110466.1, 60 aa)
- RpmG, Ribosomal protein L33 (COG0267): PLAV_RS14300 (WP_012111739.1, 55 aa)
- RpmH, Ribosomal protein L34 (COG0230): PLAV_RS01545 (WP_011995215.1, 44 aa)
- RpmI, Ribosomal protein L35 (COG0291): PLAV_RS01125 (WP_011995132.1, 66 aa)
- RpmJ, Ribosomal protein L36 (COG0257): PLAV_RS10255 (WP_012110943.1, 41 aa)
